S-adenosylmethioninamine biosynthesis in Dothidotthia symphoricarpi CBS 119687

Class: Amine and polyamine biosynthesis. Proteins placed by automatic annotation (unreviewed entries).

Other members. Genes: P153DRAFT_400269 (A0A6A6A1P8)
